EMBL GEMs Salinihabitans flavidus DSM 27842: Energy Metabolism
Organism: Salinihabitans flavidus DSM 27842
3 reactions and 2 genes.
The model file names no subsystems; reactions are grouped by the subsystem or pathway that their identifiers have in BiGG, VMH, KEGG or MetaCyc, so a group may be only a fragment of its pathway.

- 3 H+ [cytosol] + NADH [cytosol] + Ubiquinone [cytosol] → NAD+ [cytosol] + 2 H+ [extracellular space] + Ubiquinol [cytosol]. NADH dehydrogenase, encoded by WP_093114646.1.
- Ferrocytochrome c C42H53FeN8O6S2 + Ferricytochrome c ⇌ Ferricytochrome b + Ferrocytochrome C in the cytosol. Cytochrome b Cytochrome c electron transfer, encoded by WP_093116181.1.
- Menaquinol 8 [cytosol] + 2 Ferricytochrome b [cytosol] → Menaquinone 8 [cytosol] + 2 H+ [periplasm] + 2 Ferrocytochrome c C42H53FeN8O6S2 [cytosol]. Cytochrome b Menaquinone oxidoreductase, no gene assigned.

Genes: WP_093116181.1, WP_093114646.1